Organism: Chromochloris zofingiensis
Source: CzofingiensisCyc enzyme list, placed on PMN pathways by enzyme name (computationally predicted pathway/genome database)

Steps:
1. 5-amino-1-(5-phospho-β-D-ribosyl)imidazole + CO2 <=> 2 H+ + 5-amino-1-(5-phospho-D-ribosyl)imidazole-4-carboxylate (EC 4.1.1.21)
   enzyme: phosphoribosylaminoimidazole carboxylase, encoded by Cz05g31230
2. ATP + 5-amino-1-(5-phospho-D-ribosyl)imidazole-4-carboxylate + L-aspartate => H+ + ADP + phosphate + 5'-phosphoribosyl-4-(N-succinocarboxamide)-5-aminoimidazole (EC 6.3.2.6)
   enzyme: phosphoribosylaminoimidazole-succinocarboxamide synthase, encoded by Cz16g14140
3. 5'-phosphoribosyl-4-(N-succinocarboxamide)-5-aminoimidazole => fumarate + 5-amino-1-(5-phospho-D-ribosyl)imidazole-4-carboxamide (EC 4.3.2.2)
   enzyme: 5'-phosphoribosyl-4-(N-succinocarboxamide)-5-aminoimidazole lyase, encoded by Cz05g10280
4. an N10-formyltetrahydrofolate + 5-amino-1-(5-phospho-D-ribosyl)imidazole-4-carboxamide => a tetrahydrofolate + 5-formamido-1-(5-phospho-D-ribosyl)-imidazole-4-carboxamide (EC 2.1.2.3)
   enzyme: AICAR transformylase, encoded by Cz10g16210
5. 5-formamido-1-(5-phospho-D-ribosyl)-imidazole-4-carboxamide => IMP + H2O (EC 3.5.4.10)
   enzyme: IMP cyclohydrolase, encoded by Cz10g16210

Genes (4): Cz05g31230, Cz16g14140, Cz05g10280, Cz10g16210

Pathway name: inosine-5'-phosphate biosynthesis II

Identifier: PWY-6124
Synonyms: IMP biosynthesis II
Pathway class: Inosine-5'-phosphate Biosynthesis
Part of: superpathway of purine nucleotides de novo biosynthesis I
Linked pathways: 5-amino-1-(5-phospho-β-D-ribosyl)imidazole -> 5-Aminoimidazole Ribonucleotide Biosynthesis
Evidence in the reference record: computational

Summary (from the reference record of this pathway):
Summary from MetaCyc: De novo biosynthesis of purines starts with the synthesis of IMP, which can be converted to all other purines. In the bacterium Escherichia coli IMP is synthesized from 5-amino-1-(5-phospho-β-D-ribosyl)imidazole in 6 steps (see inosine-5'-phosphate biosynthesis I). In eukaryotes the pathway consists of only 5 steps. The difference is in the first two steps, which are replaced in eukaryotes with a single reaction. The first 3 steps of this pathway are catalyzed in the yeast Saccharomyces cerevisiae by individual enzymes, while the last two steps are catalyzed by a single multifunctional enzyme|. Saccharomyces cerevisiae possesses two isozymes of the multifunctional enzyme, encoded by the ADE16 and ADE17 genes. While these isozymes are indistinguishable with respect to activity, cellular location and subunit structure, they do differ in expression levels, and Ade17 is the major isozyme, accounting for approximately 90% activity[PMID 10877846, 9143321].
